One subsystem of EMBL GEMs Terriglobus saanensis SP1PR4, a genome-scale metabolic model of Terriglobus saanensis SP1PR4: 10 reactions and 8 genes.
The model file names no subsystems; reactions are grouped by the subsystem or pathway that their identifiers have in BiGG, VMH, KEGG or MetaCyc, so a group may be only a fragment of its pathway.

1. Beta glucosidase  cellobiose, EC 3.2.1.21, 3.2.1.74
   H2O + Cellobiose => 2 D-Glucose  (extracellular space)
   Genes: WP_013569939.1

2. Beta glucosidase  methyl alpha D glucoside, EC 3.2.1.21
   H2O + Alpha Methyl D glucoside => D-Glucose + Methanol  (extracellular space)
   Genes: WP_013569939.1

3. Beta glucosidase, EC 3.2.1.21
   H2O + Beta Methylglucoside => D-Glucose + Methanol  (extracellular space)
   Genes: WP_013569939.1

4. FORAMD, EC 3.5.1.49
   H2O + Formamide => Formate + Ammonium  (cytosol)
   Genes: WP_013567050.1

5. Glyoxalate carboligase, EC 4.1.1.47
   2 Glyoxylate + H+ => CO2 + 2 Hydroxy 3 oxopropanoate  (cytosol)
   Genes: WP_013568605.1

6. 2 hydroxy 3 oxopropionate reductase  NAD, EC 1.1.1, 1.1.1.60
   (R)-Glycerate + NAD+ <=> H+ + NADH + 2 Hydroxy 3 oxopropanoate  (cytosol)

7. Methyl cis aconitase
   2-Methylcitrate <=> Methylisocitrate  (cytosol)

8. Maltodextrin glucosidase  dextrin
   2 H2O + Dextrin => 2 D-Glucose  (cytosol)
   Genes: WP_013569830.1

9. Salicin 6 phosphate glucohydrolase, EC 3.2.1.86
   H2O + Salicin 6-phosphate => D-Glucose 6-phosphate + 2 Hydroxymethyl phenol  (cytosol)
   Genes: WP_013569939.1 or WP_083811890.1

10. Succinate dehydrogenase
   FADH2 [cytosol] + 2 H+ [extracellular space] + Menaquinone 7 [cytosol] => FAD [cytosol] + 2 H+ [cytosol] + Menaquinol 7 [cytosol]
   Genes: WP_013567576.1 and WP_013567577.1 and WP_013567578.1

Subsystem: Carbohydrates and related molecules